A KEGG organism pathway
Organism: Pusillimonas sp. T7-7 (Prokaryotes > Bacteria > Betaproteobacteria > Pusillimonas)
The steps and any description are KEGG's general ones. This genome's genes are matched to them by orthology.
Only part of this genome's gene assignments is listed here.

Reactions
  L-Aspartate => 4-Phospho-L-aspartate. ATP + L-Aspartate <=> ADP + 4-Phospho-L-aspartate (R00480, EC 2.7.2.4). Catalysed by aspartate kinase: PT7_0215.
  Sulfate => Adenylyl sulfate. ATP + Sulfate <=> Diphosphate + Adenylyl sulfate (R00529, EC 2.7.7.4). Catalysed by sulfate adenylyltransferase subunit 1: PT7_2586; sulfate adenylyltransferase subunit 2: PT7_2587.
  Pyruvate + L-Aspartate 4-semialdehyde => (2S,4S)-4-Hydroxy-2,3,4,5-tetrahydrodipicolinate. L-Aspartate 4-semialdehyde + Pyruvate <=> (2S,4S)-4-Hydroxy-2,3,4,5-tetrahydrodipicolinate + H2O (R10147, EC 4.3.3.7). Catalysed by 4-hydroxy-tetrahydrodipicolinate synthase: PT7_1618.
  (2S,4S)-4-Hydroxy-2,3,4,5-tetrahydrodipicolinate => 2,3,4,5-Tetrahydrodipicolinate. 2,3,4,5-Tetrahydrodipicolinate + NAD+ + H2O <=> (2S,4S)-4-Hydroxy-2,3,4,5-tetrahydrodipicolinate + NADH + H+ (R04198, EC 1.17.1.8). Catalysed by 4-hydroxy-tetrahydrodipicolinate reductase: PT7_1939.
  (2S,4S)-4-Hydroxy-2,3,4,5-tetrahydrodipicolinate => 2,3,4,5-Tetrahydrodipicolinate. 2,3,4,5-Tetrahydrodipicolinate + NADP+ + H2O <=> (2S,4S)-4-Hydroxy-2,3,4,5-tetrahydrodipicolinate + NADPH + H+ (R04199, EC 1.17.1.8). Catalysed by 4-hydroxy-tetrahydrodipicolinate reductase: PT7_1939.
  (S)-4-Hydroxymandelate => 4-Hydroxyphenylglyoxylate. (S)-4-Hydroxymandelate + Oxygen <=> 4-Hydroxyphenylglyoxylate + Hydrogen peroxide (R06633, EC 1.1.3.46). Catalysed by 4-hydroxymandelate oxidase: PT7_3646.

Other genes on the map
  PT7_1288: aspartate-semialdehyde dehydrogenase [K00133; EC 1.2.1.11]

Name of this pathway: Monobactam biosynthesis - Pusillimonas sp. T7-7
KEGG pathway put00261
Class: Metabolism > Biosynthesis of other secondary metabolites

Monobactams are beta-lactam antibiotics containing a monocyclic beta-lactam nucleus, which is structurally different from penicillin and cephalosporin core structures with another fused ring. This diagram shows biosynthesis of nocardicin A, a naturally occurring monobactam, via the pentapeptide formed by condensation of L-4-hydroxyphenylglycine (L-pHPG), L-arginine and L-serine. Other naturally occurring monobactams are also shown but the biosynthetic pathway is not yet fully characterized. Sulfazecin and other 3-aminomonobactamic acid derivatives are derived from serine or threonine, and tabtoxinine-beta-lactam is a phytotoxin. Aztreonam, a synthetic monobactam originally isolated as SQ 26,180 from Chromobacterium violaceum, is the first clinically used monobactam.
